Pathway: Exopolysaccharide biosynthesis - Candidatus Filomicrobium marinum Y
KEGG pathway fiy00543
Organism: Candidatus Filomicrobium marinum Y (Prokaryotes > Bacteria > Alphaproteobacteria > Filomicrobium)
Projected from a reference pathway through KEGG orthologs, so not all of it need apply to this organism.
Class: Metabolism > Glycan biosynthesis and metabolism

Extracellular polysaccharides or exopolysaccharides (EPS) are diverse macromolecules synthesized by microorganisms and secreted into the surrounding environment. Major parts of biofilms for bacterial communities are formed by exopolysaccharides, such as colonic acid, alginate, Psl polysaccharide, poly-N-acetyl-glucosamine and vibrio polysaccharide. Other examples of EPSs include amylovoran and stewartan in plant-pathogenic bacteria, as well as industrially used xanthan.

Genes
  BN1229_v1_1290: Membrane bound O-acyl transferase MBOAT family protein [K19294]
  BN1229_v1_1955: Exopolysaccharide biosynthesis polyprenyl glycosylphosphotransferase [K20997]
  cysE (BN1229_v1_3076): Serine acetyltransferase [K00640; EC 2.3.1.30]
